A KEGG organism pathway
Organism: Zhongshania aliphaticivorans (Prokaryotes > Bacteria > other Gammaproteobacteria > Zhongshania)
Genes are placed on KEGG's reference pathway by orthology. The organism may not use every step.
Only part of this genome's gene assignments is listed here.

## Reactions
- L-Glutamate => 2-Oxoglutarate. L-Glutamate + NAD+ + H2O <=> 2-Oxoglutarate + Ammonia + NADH + H+ (R00243, EC 1.4.1.2). Catalysed by glutamate dehydrogenase: AZF00_12980.
- Taurine => 5-L-Glutamyl-taurine. (5-L-Glutamyl)-peptide + Taurine <=> Peptide + 5-L-Glutamyl-taurine (R01687, EC 2.3.2.2). Catalysed by gamma-glutamyltranspeptidase / glutathione hydrolase: AZF00_01025.
- L-Alanine <=> Pyruvate. L-Alanine + NAD+ + H2O <=> Pyruvate + Ammonia + NADH + H+ (R00396, EC 1.4.1.1). Catalysed by alanine dehydrogenase: AZF00_05230.

The pathway described above: Taurine and hypotaurine metabolism - Zhongshania aliphaticivorans
KEGG pathway zal00430
Class: Metabolism > Metabolism of other amino acids
